MapMan bin: Vesicle trafficking > Golgi-ER retrograde trafficking > Coat protein I (COPI) coatomer machinery > coat protein complex > subunit alpha
Species: Setaria italica
Database: MapMan bin assignment (PLAZA 5.0)
Identifier: 22.2.1.1.1
Parent bin: Vesicle trafficking > Golgi-ER retrograde trafficking > Coat protein I (COPI) coatomer machinery > coat protein complex

Genes assigned to this bin (2):
- Seita.5G140600
- Seita.9G119500
